A KEGG organism pathway
Organism: Leopardus geoffroyi (Geoffroy's cat) (Eukaryotes > Animals > Mammals > Carnivora)
Genes are placed on KEGG's reference pathway by orthology. The organism may not use every step.

## Interactions and regulation (reference wiring, genes placed by orthology)
- Key: -> activation, -| inhibition, => induced expression, =| repressed expression, --- binding, -+- dissociation, ..> indirect effect, -/- lost interaction, ... state change.
- ADIPOQ ..> SLC2A4
- INS -> INSR
- INSR -> IRS1; IRS1 group (IRS1, IRS2, IRS4, 123589726 [IRS3])
- INSR ..> MAPK1/MAPK3
- IRS1 group -> PIK3CD group (PIK3CD, PIK3CA, PIK3CB, PIK3R1, PIK3R2, 123597809 [PIK3R1_2_3])
- PIK3CD group ..> SLC2A4; MTOR; PRKCZ
- PRKCZ -| IRS1 group (phosphorylation)
- MTOR -| IRS1 group (phosphorylation)
- IRS1 -> PIK3CD group
- MAPK1/MAPK3 ..> IRS1 group
- TNF ..> IKBKB; MAPK8/MAPK10/MAPK9; MTOR
- MAPK8/MAPK10/MAPK9 -| IRS1 group (phosphorylation)
- MAPK8/MAPK10/MAPK9 is linked to Fatty acid (relation type not given)
- IKBKB -| IRS1 group (phosphorylation)
- IKBKB is linked to Fatty acid (relation type not given)
- SOCS1 group (SOCS1, SOCS2, SOCS3, SOCS4) -| IRS1 group; INSR
- PRKCE/PRKCD -| IRS1 group (phosphorylation)
- PRKCE/PRKCD is linked to D-Glucose (relation type not given)
- PDX1 => INS
- ABCC8 is linked to ATP (relation type not given)
- ABCC8 ..> CACNA1A group (CACNA1A, CACNA1B, CACNA1C, CACNA1D, CACNA1E, CACNA1G)
- CACNA1A group is linked to INS via Calcium cation
- KCNJ11 is linked to ATP and Potassium cation (relation type not given)
- KCNJ11 ..> CACNA1A group
- MAFA => INS
- SLC2A2 is linked to D-Glucose (relation type not given)
- HK1 group (HK1, HKDC1, HK2, HK3, GCK) is linked to D-Glucose (relation type not given)
- HK1 group ..> PKLR
- PKLR is linked to Pyruvate (relation type not given)

## Genes
- HK1 (123576612): hexokinase [K00844; EC 2.7.1.1]
- HKDC1 (123576613): hexokinase [K00844; EC 2.7.1.1]
- HK2 (123581011): hexokinase [K00844; EC 2.7.1.1]
- HK3 (123581445): hexokinase [K00844; EC 2.7.1.1]
- PIK3CD (123599786): phosphatidylinositol-4,5-bisphosphate 3-kinase catalytic subunit alpha/beta/delta [K00922; EC 2.7.1.153]
- PIK3CA (123611221): phosphatidylinositol-4,5-bisphosphate 3-kinase catalytic subunit alpha/beta/delta [K00922; EC 2.7.1.153]
- PIK3CB (123611503): phosphatidylinositol-4,5-bisphosphate 3-kinase catalytic subunit alpha/beta/delta [K00922; EC 2.7.1.153]
- 123597809: phosphoinositide-3-kinase regulatory subunit alpha/beta/delta [K02649]
- PIK3R1 (123606583): phosphoinositide-3-kinase regulatory subunit alpha/beta/delta [K02649]
- PIK3R2 (123607407): phosphoinositide-3-kinase regulatory subunit alpha/beta/delta [K02649]
- TNF (123609595): tumor necrosis factor superfamily, member 2 [K03156]
- CACNA1A (123605376): voltage-dependent calcium channel P/Q type alpha-1A [K04344]
- MAPK1 (123587689): mitogen-activated protein kinase 1/3 [K04371; EC 2.7.11.24]
- MAPK3 (123589819): mitogen-activated protein kinase 1/3 [K04371; EC 2.7.11.24]
- MAPK8 (123576734): mitogen-activated protein kinase 8/9/10 (c-Jun N-terminal kinase) [K04440; EC 2.7.11.24]
- MAPK10 (123595735): mitogen-activated protein kinase 8/9/10 (c-Jun N-terminal kinase) [K04440; EC 2.7.11.24]
- MAPK9 (123601382): mitogen-activated protein kinase 8/9/10 (c-Jun N-terminal kinase) [K04440; EC 2.7.11.24]
- INS (123602754): insulin [K04526]
- INSR (123607347): (RefSeq) insulin receptor isoform X1 [K04527; EC 2.7.10.1]
- SOCS1 (123589150): suppressor of cytokine signaling 1 [K04694]
- SOCS2 (123590507): suppressor of cytokine signaling 2 [K04695]
- SOCS3 (123604614): suppressor of cytokine signaling 3 [K04696]
- SOCS4 (123583866): suppressor of cytokine signaling 4 [K04697]
- CACNA1B (123593754): voltage-dependent calcium channel N type alpha-1B [K04849]
- CACNA1C (123591276): voltage-dependent calcium channel L type alpha-1C [K04850]
- CACNA1D (123605748): voltage-dependent calcium channel L type alpha-1D [K04851]
- CACNA1E (123584919): voltage-dependent calcium channel R type alpha-1E [K04852]
- CACNA1G (123603458): voltage-dependent calcium channel T type alpha-1G [K04854]
- KCNJ11 (123601435): potassium inwardly-rectifying channel subfamily J member 11 [K05004]
- ABCC8 (123601437): ATP-binding cassette subfamily C (CFTR/MRP) member 8 [K05032]
- PRKCD (123605743): novel protein kinase C delta type [K06068; EC 2.7.11.13]
- IRS2 (123599725): insulin receptor substrate 2 [K07187]
- SLC2A4 (123604307): MFS transporter, SP family, solute carrier family 2 (facilitated glucose transporter), member 4 [K07191]
- MTOR (123597172): serine/threonine-protein kinase mTOR [K07203; EC 2.7.11.1]
- IKBKB (123588320): inhibitor of nuclear factor kappa-B kinase subunit beta [K07209; EC 2.7.11.10]
- ADIPOQ (123611124): (RefSeq) adiponectin isoform X1 [K07296]
- SLC2A2 (123611254): MFS transporter, SP family, solute carrier family 2 (facilitated glucose transporter), member 2 [K07593]
- PDX1 (123591106): insulin promoter factor 1 [K07594]
- MAFA (123585359): transcription factor MAFA [K07595]
- PKLR (123585836): pyruvate kinase isozymes R/L [K12406; EC 2.7.1.40]
- GCK (123606143): glucokinase [K12407; EC 2.7.1.2]
- IRS1 (123599558): insulin receptor substrate 1 [K16172]
- 123589726: insulin receptor substrate 3 [K17445]
- IRS4 (123594738): insulin receptor substrate 4 [K17446]
- PRKCE (123580733): novel protein kinase C epsilon type [K18050; EC 2.7.11.13]
- PRKCZ (123597041): atypical protein kinase C zeta type [K18952; EC 2.7.11.13]

The pathway described above: Type II diabetes mellitus - Leopardus geoffroyi (Geoffroy's cat)
KEGG pathway lgf04930
Class: Human Diseases > Endocrine and metabolic disease

Insulin resistance is strongly associated with type II diabetes. "Diabetogenic" factors including FFA, TNFalpha and cellular stress induce insulin resistance through inhibition of IRS1 functions. Serine/threonine phosphorylation, interaction with SOCS, regulation of the expression, modification of the cellular localization, and degradation represent the molecular mechanisms stimulated by them. Various kinases (ERK, JNK, IKKbeta, PKCzeta, PKCtheta and mTOR) are involved in this process. The development of type II diabetes requires impaired beta-cell function. Chronic hyperglycemia has been shown to induce multiple defects in beta-cells. Hyperglycemia has been proposed to lead to large amounts of reactive oxygen species (ROS) in beta-cells, with subsequent damage to cellular components including PDX-1. Loss of PDX-1, a critical regulator of insulin promoter activity, has also been proposed as an important mechanism leading to beta-cell dysfunction. Although there is little doubt as to the importance of genetic factors in type II diabetes, genetic analysis is difficult due to complex interaction among multiple susceptibility genes and between genetic and environmental factors. Genetic studies have therefore given very diverse results. Kir6.2 and IRS are two of the candidate genes. It is known that Kir6.2 and IRS play central roles in insulin secretion and insulin signal transmission, respectively.
